One subsystem of Gemmobacter-aquarius (paromita98/RECONSTRUCTION-OF-GENOME-SCALE-METABOLIC-MODEL), a genome-scale metabolic model of Paragemmobacter aquarius: 16 reactions and 4 genes.

1. Adenosine:phosphate alpha-D-ribosyltransferase, EC 2.4.2.1
   Phosphate + Adenosine <=> Adenine + Ribose 1-phosphate  (cytosol)
   Genes: NZ_CP028918_1_2702678_2703361

2. Deoxyadenosine:orthophosphate ribosyltransferase, EC 2.4.2.1
   Phosphate + Deoxyadenosine <=> Adenine + deoxyribose-1-phosphate  (cytosol)
   Genes: NZ_CP028918_1_2702678_2703361

3. Deoxyguanosine:orthophosphate ribosyltransferase, EC 2.4.2.2, 2.4.2.4
   Phosphate + Deoxyguanosine <=> Guanine + deoxyribose-1-phosphate  (cytosol)
   Genes: NZ_CP028918_1_2702678_2703361 or NZ_CP028918_1_2768759_2767578

4. guanosine:phosphate alpha-D-ribosyltransferase, EC 2.4.2.1
   Phosphate + Guanosine <=> Ribose 1-phosphate + Guanine  (cytosol)
   Genes: NZ_CP028918_1_2702678_2703361

5. inosine:phosphate alpha-D-ribosyltransferase, EC 2.4.2.1
   Phosphate + Inosine <=> Ribose 1-phosphate + HYXN  (cytosol)
   Genes: NZ_CP028918_1_2702678_2703361

6. Deoxyinosine:orthophosphate ribosyltransferase, EC 2.4.2.2, 2.4.2.4
   Phosphate + Deoxyinosine <=> HYXN + deoxyribose-1-phosphate  (cytosol)
   Genes: NZ_CP028918_1_2702678_2703361 or NZ_CP028918_1_2768759_2767578

7. deoxyuridine:orthophosphate 2-deoxy-D-ribosyltransferase, EC 2.4.2.2, 2.4.2.4
   Phosphate + Deoxyuridine <=> Uracil + deoxyribose-1-phosphate  (cytosol)
   Genes: NZ_CP028918_1_2702678_2703361 or NZ_CP028918_1_2768759_2767578

8. purine-nucleoside:phosphate ribosyltransferase, EC 2.4.2.1
   Phosphate + Nebularine <=> Ribose 1-phosphate + Purine  (cytosol)
   Genes: NZ_CP028918_1_2702678_2703361

9. 1,2-Ethanediol:NAD+ oxidoreductase, EC 1.1.1.77
   NAD + 1,2-Ethanediol <=> H+ + NADH + Glycolaldehyde  (cytosol)

10. Propane-1,2-diol:NAD+ oxidoreductase, EC 1.1.1.77
   NAD + 1,2-Propanediol <=> H+ + NADH + L-Lactaldehyde  (cytosol)

11. L-Fuculose-1-phosphate lactaldehyde-lyase, EC 4.1.2.17
   L-Fuculose1-phosphate <=> Glycerone-phosphate + L-Lactaldehyde  (cytosol)
   Genes: NZ_CP028918_1_1266223_1266849 or NZ_CP028918_1_3235460_3236188

12. (S)-Propane-1,2-diol:NAD+ oxidoreductase, EC 1.1.1.77
   NAD + (2S)-propane-1,2-diol <=> H+ + NADH + L-Lactaldehyde  (cytosol)

13. N-Ribosylnicotinamide:orthophosphate ribosyltransferase, EC 2.4.2.1
   Phosphate + N-Ribosylnicotinamide => H+ + Ribose 1-phosphate + Nicotinamide  (cytosol)
   Genes: NZ_CP028918_1_2702678_2703361

14. Nicotinate D-ribonucleoside:orthophosphate ribosyltransferase, EC 2.4.2.1
   Phosphate + Nicotinate D-ribonucleoside => H+ + Ribose 1-phosphate + Niacin  (cytosol)
   Genes: NZ_CP028918_1_2702678_2703361

15. Xanthosine:orthophosphate ribosyltransferase, EC 2.4.2.1
   Phosphate + Xanthosine => Ribose 1-phosphate + XAN  (cytosol)
   Genes: NZ_CP028918_1_2702678_2703361

16. (R)-Propane-1,2-diol:NAD+ oxidoreductase, EC 1.1.1.77
   NAD + (R)-1,2-Propanediol <=> H+ + NADH + D-Lactaldehyde  (cytosol)

Genes: NZ_CP028918_1_2702678_2703361, NZ_CP028918_1_2768759_2767578, NZ_CP028918_1_1266223_1266849, NZ_CP028918_1_3235460_3236188

Subsystem: PWY-8440